Organism: Methylobacterium terricola. Proteins placed by automatic annotation (unreviewed entries).

Member: thymidylate synthase (EC 2.1.1.45). Genes: thyA (FF100_13180, A0A5C4LKD5)
  dUMP + (6R)-5,10-methylene-5,6,7,8-tetrahydrofolate = 7,8-dihydrofolate + dTMP [RHEA:12104]

Pathway: dTTP biosynthesis (pyrimidine metabolism) in Methylobacterium terricola.
